Organism: Oryza sativa Japonica Group
Source: MapMan bin assignment (MapMan store resource 541)

5'-end (22):
LOC9266673, LOC4351115, LOC4349529, LOC4339079, LOC4327796, LOC4324012, LOC9271052, LOC4330921, LOC4350086, LOC4351650, LOC9269193, LOC4349880, LOC4328994, LOC4326867, LOC4338260, LOC4344818, LOC4335406, LOC4347736, LOC4333042, LOC4344032, LOC107276136, LOC4351709

MRNA polyadenylation (30):
LOC107275815, LOC4323885, LOC4324242, LOC4325772, LOC4328733, LOC4328790, LOC4330785, LOC4333961, LOC4334149, LOC4334816, LOC4337444, LOC4339300, LOC4340509, LOC4340886, LOC4341840, LOC4344356, LOC4344390, LOC4344833, LOC4345502, LOC4345901, LOC4346985, LOC4347878, LOC4347905, LOC4348695, LOC4349923,
LOC4351607, LOC4352587, LOC9266269, LOC9268632, LOC9272301

SnRNA maturation (5):
LOC4326768, LOC4332221, LOC4332448, LOC4334816, LOC4349898

TRNA maturation (74):
- LOC4324278 (tRNase Z TRZ3, mitochondrial)
- LOC4324714 (uncharacterized LOC4324714)
- LOC4325487 (uncharacterized LOC4325487)
- LOC4327311 (uncharacterized LOC4327311)
- LOC4328418 (thiosulfate/3-mercaptopyruvate sulfurtransferase 1, mitochondrial)
- LOC4328713 (nuclear ribonuclease Z)
- LOC4329515 (adenylyltransferase and sulfurtransferase MOCS3-1)
- LOC4329664 (uncharacterized LOC4329664)
- LOC4330262 (uncharacterized LOC4330262)
- LOC4330585 (tRNA (guanine(9)-N1)-methyltransferase)
- LOC4330741 (tRNA (carboxymethyluridine(34)-5-O)-methyltransferase)
- LOC4330815 (cytoplasmic tRNA 2-thiolation protein 1-like)
- LOC4331280 (uncharacterized LOC4331280)
- LOC4331367 (uncharacterized LOC4331367)
- LOC4331587 (uncharacterized LOC4331587)
- LOC4331975 (uncharacterized LOC4331975)
- LOC4332490 (RNA pseudouridine synthase 5-like)
- LOC4332682 (tRNA-specific adenosine deaminase TAD2)
- LOC4332779 (putative tRNA pseudouridine synthase)
- LOC4332977 (uncharacterized LOC4332977)
- LOC4333278 (uncharacterized LOC4333278)
- LOC4334092 (uncharacterized LOC4334092)
- LOC4334353 (tRNA (guanine(26)-N(2))-dimethyltransferase 1)
- LOC4334938 (uncharacterized LOC4334938)
- LOC4334955 (tRNA-dihydrouridine(47) synthase [NAD(P)(+)]-like)
- LOC4335364 (uncharacterized LOC4335364)
- LOC4335469 (uncharacterized LOC4335469)
- LOC4335490 (uncharacterized LOC4335490)
- LOC4335891 (uncharacterized LOC4335891)
- LOC4336488 (uncharacterized LOC4336488)
- LOC4336659 (uncharacterized LOC4336659)
- LOC4337445 (tRNA-specific adenosine deaminase TAD1)
- LOC4337577 (uncharacterized LOC4337577)
- LOC4337939 (uncharacterized LOC4337939)
- LOC4338033 (uncharacterized LOC4338033)
- LOC4339440 (tRNA(His) guanylyltransferase 2)
- LOC4340601 (tRNA (guanine-N(7)-)-methyltransferase-like)
- LOC4341760 (uncharacterized LOC4341760)
- LOC4342000 (putative tRNA (cytidine(32)/guanosine(34)-2'-O)-methyltransferase)
- LOC4342049 (uncharacterized LOC4342049)
- LOC4342081 (RNA pseudouridine synthase 2, chloroplastic-like)
- LOC4343175 (ubiquitin-related modifier 1 homolog)
- LOC4343952 (multifunctional methyltransferase subunit TRM112 homolog A)
- LOC4344765 (uncharacterized LOC4344765)
- LOC4345871 (uncharacterized LOC4345871)
- LOC4346062 (RNA pseudouridine synthase 3, mitochondrial-like)
- LOC4346132 (uncharacterized LOC4346132)
- LOC4346373 (RNA pseudouridine synthase 4, mitochondrial-like)
- LOC4346442 (tRNA-specific adenosine deaminase TAD3)
- LOC4347121 (uncharacterized LOC4347121)
- LOC4347343 (uncharacterized LOC4347343)
- LOC4348435 (tRNA (guanine(26)-N(2))-dimethyltransferase 1)
- LOC4348657 (uncharacterized LOC4348657)
- LOC4349753 (tRNA-uridine aminocarboxypropyltransferase A)
- LOC4350746 (uncharacterized LOC4350746)
- LOC4351476 (tRNA-uridine aminocarboxypropyltransferase A)
- LOC4351627 (RNA cytidine acetyltransferase 1)
- LOC4351716 (uncharacterized LOC4351716)
- LOC4352512 (RNA pseudouridine synthase 1-like)
- LOC4352669 (cytoplasmic tRNA 2-thiolation protein 2-like)
- LOC4352752 (thiosulfate/3-mercaptopyruvate sulfurtransferase 2)
- LOC9267107 (uncharacterized LOC9267107)
- LOC9267457
- LOC9269203 (tRNase Z TRZ2, chloroplastic)
- LOC9269812 (RNA pseudouridine synthase 7-like)
- LOC9269998 (cytoplasmic tRNA 2-thiolation protein 1-like)
- LOC9270169 (tRNA (guanine(37)-N1)-methyltransferase 1)
- LOC9270395 (probable tRNA N6-adenosine threonylcarbamoyltransferase, mitochondrial)
- LOC9271157 (tRNA (guanine(37)-N1)-methyltransferase)
- LOC9271204 (zinc finger CCCH domain-containing protein 24)
- LOC9272465 (multisubstrate pseudouridine synthase 7)
- LOC9272617 (uncharacterized LOC9272617)
- LOC_Os02g20330
- LOC_Os11g34820

MRNA methylation (21):
- LOC107277724 (protein virilizer homolog)
- LOC107281123 (RNA demethylase ALKBH10B)
- LOC4324378 (N6-adenosine-methyltransferase non-catalytic subunit MTB)
- LOC4325283 (YTH domain-containing protein ECT2)
- LOC4326985 (YTH domain-containing protein ECT2)
- LOC4330284 (mRNA m(6)A methyltransferase)
- LOC4331618 (N6-adenosine-methyltransferase non-catalytic subunit MTB)
- LOC4331683 (YTH domain-containing protein ECT4)
- LOC4332656 (YTH domain-containing protein ECT4)
- LOC4334103 (YTH domain-containing protein ECT4)
- LOC4334996 (YTH domain-containing protein ECT2)
- LOC4336934 (YTH domain-containing protein ECT1)
- LOC4337559 (uncharacterized LOC4337559)
- LOC4340053 (RNA demethylase ALKBH9B)
- LOC4341029 (FKBP12-interacting protein of 37 kDa)
- LOC4342510 (YTH domain-containing protein ECT3)
- LOC4344179 (N6-mAMP deaminase)
- LOC4344968 (YTH domain-containing protein ECT1)
- LOC4346283 (YTH domain-containing protein ECT1)
- LOC4348759 (N6-adenosine-methyltransferase non-catalytic subunit MTB)
- LOC4348994 (E3 ubiquitin-protein ligase HAKAI homolog)

MapMan bin: RNA processing > RNA modification
Identifier: 16.2
Parent bin: RNA processing
Child terms with annotated genes: RNA processing > RNA modification > RNA 5'-end processing (22); RNA processing > RNA modification > mRNA polyadenylation (30); RNA processing > RNA modification > snRNA maturation (5); RNA processing > RNA modification > tRNA maturation (74); RNA processing > RNA modification > mRNA methylation (21)
